# Enzyme classification > EC_2 transferases > EC_2.6 transferase transferring nitrogenous group

Organism: Oryza sativa ssp. japonica
Source: MapMan bin assignment (PLAZA 5.0)

Genes assigned to this bin (1):
- LOC4343916 (alanine aminotransferase 2)

Identifier: 50.2.6
Parent bin: Enzyme classification > EC_2 transferases
